RNA biosynthesis > organelle machinery > RNA polymerase activities > plastid-encoded RNA polymerase (PEP) complex > essential co-factor components > component PAP5/TAC12
Lonicera japonica, MapMan bin assignment (PLAZA 5.0)

Identifier: 15.6.1.2.2.5
Parent bin: RNA biosynthesis > organelle machinery > RNA polymerase activities > plastid-encoded RNA polymerase (PEP) complex > essential co-factor components

Genes assigned to this bin (2):
- Lj1A1168T68
- Lj2C323G3
